KBase model GCF_000219105.1: Pentose phosphate pathway
Organism: Corallococcus macrosporus
15 reactions and 16 genes.
The model file names no subsystems; reactions are grouped by the subsystem or pathway that their identifiers have in BiGG, VMH, KEGG or MetaCyc, so a group may be only a fragment of its pathway.

reaction | equation | compartment | EC | gene rule | PMID
beta-D-Glucose:NAD+ 1-oxoreductase | NAD + beta-D-Glucose ⇌ NADH + H+ + Gluconolactone | cytosol | 1.1.1.118, 1.1.1.47 | LILAB_RS08395 | -
beta-D-Glucose:NADP+ 1-oxoreductase | NADP + beta-D-Glucose ⇌ NADPH + H+ + Gluconolactone | cytosol | 1.1.1.119, 1.1.1.47 | LILAB_RS08395 | -
ATP:D-ribose 5-phosphotransferase | ATP + D-Ribose ⇌ ADP + H+ + ribose-5-phosphate | cytosol | 2.7.1.15 | LILAB_RS04870 and LILAB_RS26380 | -
D-ribose-5-phosphate aldose-ketose-isomerase | ribose-5-phosphate ⇌ D-Ribulose5-phosphate | cytosol | 5.3.1.6 | LILAB_RS34390 or LILAB_RS31300 | -
D-Ribulose-5-phosphate 3-epimerase | D-Ribulose5-phosphate ⇌ D-Xylulose5-phosphate | cytosol | 5.1.3.1 | LILAB_RS14685 | -
Sedoheptulose-7-phosphate:D-glyceraldehyde-3-phosphate glycolaldehyde transferase | Glyceraldehyde3-phosphate + Sedoheptulose7-phosphate ⇌ ribose-5-phosphate + D-Xylulose5-phosphate | cytosol | 2.2.1.1 | LILAB_RS09430 | -
ATP:D-ribose-5-phosphate diphosphotransferase | ATP + ribose-5-phosphate ⇌ AMP + H+ + PRPP | cytosol | 2.7.6.1 | LILAB_RS32795 and LILAB_RS10410 | -
2-deoxy-D-ribose-5-phosphate acetaldehyde-lyase (D-glyceraldehyde-3-phosphate-forming) | deoxyribose-5-phosphate ⇌ Acetaldehyde + Glyceraldehyde3-phosphate | cytosol | 4.1.2.4 | LILAB_RS35495 | -
sedoheptulose-7-phosphate:D-glyceraldehyde-3-phosphate glyceronetransferase | Glyceraldehyde3-phosphate + Sedoheptulose7-phosphate ⇌ D-fructose-6-phosphate + D-Erythrose4-phosphate | cytosol | 2.2.1.2 | LILAB_RS16315 | -
Deoxyribokinase | ADP + H+ + deoxyribose-5-phosphate ⇌ ATP + Thyminose | cytosol | 2.7.1.15 | LILAB_RS04870 and LILAB_RS26380 | -
D-Gluconate:(acceptor) 2-oxidoreductase | FAD + H+ + GLCN ⇌ 2-Dehydro-D-gluconate + FADH2 | cytosol | 1.1.99.3 | LILAB_RS02070 | -
ATP:D-Gluconate 6-phosphotransferase | ATP + GLCN ⇌ ADP + H+ + 6-Phospho-D-gluconate | cytosol | 2.7.1.12 | LILAB_RS05645 | -
6-Phospho-D-gluconate:NADP+ 2-oxidoreductase (decarboxylating) | NADP + 6-Phospho-D-gluconate → NADPH + CO2 + D-Ribulose5-phosphate | cytosol | 1.1.1.351, 1.1.1.44 | LILAB_RS03850 | -
beta-D-Glucose-6-phosphate:NADP+ 1-oxoreductase | NADP + beta-D-Glucose 6-phosphate ⇌ NADPH + H+ + 6-phospho-D-glucono-1-5-lactone | cytosol | 1.1.1.49 | LILAB_RS03840 | -
6-Phospho-D-glucono-1,5-lactone lactonohydrolase | H2O + 6-phospho-D-glucono-1-5-lactone → H+ + 6-Phospho-D-gluconate | cytosol | 3.1.1.31 | LILAB_RS03845 | -

Genes: LILAB_RS08395, LILAB_RS34390, LILAB_RS31300, LILAB_RS04870, LILAB_RS26380, LILAB_RS14685, LILAB_RS03845, LILAB_RS16315, LILAB_RS35495, LILAB_RS32795, LILAB_RS10410, LILAB_RS03850, LILAB_RS02070, LILAB_RS09430, LILAB_RS05645, LILAB_RS03840